# Exopolysaccharide biosynthesis - Ectopseudomonas mendocina ymp
KEGG pathway pmy00543
Organism: Ectopseudomonas mendocina ymp (Prokaryotes > Bacteria > other Gammaproteobacteria > Ectopseudomonas)
The steps and any description are KEGG's general ones. This genome's genes are matched to them by orthology.
Class: Metabolism > Glycan biosynthesis and metabolism

[Genes]
* Pmen_1030: hypothetical protein [K19290; EC 2.4.1.33]
* Pmen_1676: hypothetical protein [K19290; EC 2.4.1.33]
* Pmen_1029: type IV pilus assembly PilZ [K19291; EC 2.4.1.33]
* Pmen_1675: type IV pilus assembly PilZ [K19291; EC 2.4.1.33]
* Pmen_1023: membrane bound O-acyl transferase, MBOAT family protein [K19294]
* Pmen_1672: membrane bound O-acyl transferase, MBOAT family protein [K19294]
* Pmen_1022: hypothetical protein [K19295]
* Pmen_1671: hypothetical protein [K19295]
* Pmen_1021: hypothetical protein [K19296]
* Pmen_1670: hypothetical protein [K19296]
* Pmen_1025: hypothetical protein [K19293]
* Pmen_1669: hypothetical protein [K19293]
* Pmen_4288: sugar transferase [K20997]
* Pmen_4286: glycosyl transferase, family 2 [K25205]
* Pmen_4283: glycosyl transferase, group 1 [K20999]
* Pmen_4281: glycosyl transferase, group 1 [K21001]
* Pmen_4280: glycosyl transferase, group 1 [K21002]
* Pmen_3513: serine O-acetyltransferase [K00640; EC 2.3.1.30]
* Pmen_4275: acyltransferase 3 [K16568]
